Threonine and Lysine Metabolism in Donghicola eburneus DSM 29127
Subsystem of EMBL GEMs Donghicola eburneus DSM 29127, a genome-scale metabolic model of Donghicola eburneus DSM 29127. It holds 13 reactions and 20 genes.
The model file names no subsystems; reactions are grouped by the subsystem or pathway that their identifiers have in BiGG, VMH, KEGG or MetaCyc, so a group may be only a fragment of its pathway.

reaction | equation | compartment | EC | gene rule | PMID
ASPK: Aspartate kinase | L-Aspartate + ATP ⇌ 4-Phospho-L-aspartate + ADP | cytosol | 2.7.2.4 | WP_072705754.1 or WP_072706184.1 | -
ASAD: Aspartate-semialdehyde dehydrogenase | L-Aspartate 4-semialdehyde + Nicotinamide adenine dinucleotide phosphate + Phosphate ⇌ 4-Phospho-L-aspartate + H+ + Nicotinamide adenine dinucleotide phosphate - reduced | cytosol | 1.2.1.11 | WP_072708461.1 | -
ATHRDHr: L-allo-threonine dehydrogenase | L-Allo-threonine + Nicotinamide adenine dinucleotide phosphate ⇌ L-2-Amino-3-oxobutanoate + H+ + Nicotinamide adenine dinucleotide phosphate - reduced | cytosol | 1.1.1.381 | WP_072706877.1 or WP_092464993.1 | -
HSDy: Homoserine dehydrogenase (NADPH) | L-Homoserine + Nicotinamide adenine dinucleotide phosphate ⇌ L-Aspartate 4-semialdehyde + H+ + Nicotinamide adenine dinucleotide phosphate - reduced | cytosol | 1.1.1.3 | WP_072705810.1 | -
DHDPS: Dihydrodipicolinate synthase | L-Aspartate 4-semialdehyde + Pyruvate → 2,3-Dihydrodipicolinate + H+ + 2 H2O | cytosol | - | WP_072706235.1 or WP_072708830.1 or WP_092464731.1 | -
DHDPRy: Dihydrodipicolinate reductase (NADPH) | 2,3-Dihydrodipicolinate + H+ + Nicotinamide adenine dinucleotide phosphate - reduced → Nicotinamide adenine dinucleotide phosphate + 2,3,4,5-Tetrahydrodipicolinate | cytosol | 1.3.1.26 | WP_072709316.1 | -
THDPS: Tetrahydrodipicolinate succinylase | H2O + Succinyl-CoA + 2,3,4,5-Tetrahydrodipicolinate → Coenzyme A + N-Succinyl-2-L-amino-6-oxoheptanedioate | cytosol | 2.3.1.117 | WP_072708480.1 or WP_092464780.1 | -
SDPTA: Succinyldiaminopimelate transaminase | 2-Oxoglutarate + N-Succinyl-LL-2,6-diaminoheptanedioate ⇌ L-Glutamate + N-Succinyl-2-L-amino-6-oxoheptanedioate | cytosol | 2.6.1.17 | WP_072705083.1 or WP_072709254.1 | -
SDPDS: Succinyl-diaminopimelate desuccinylase | H2O + N-Succinyl-LL-2,6-diaminoheptanedioate → LL-2,6-Diaminoheptanedioate + Succinate | cytosol | 3.5.1.18 | WP_072708472.1 or WP_092464927.1 | -
DAPE: Diaminopimelate epimerase | LL-2,6-Diaminoheptanedioate ⇌ Meso-2,6-Diaminoheptanedioate | cytosol | 5.1.1.7 | WP_092464133.1 | -
DAPDC: Diaminopimelate decarboxylase | Meso-2,6-Diaminoheptanedioate + H+ → CO2 + L-Lysine | cytosol | 4.1.1.20 | WP_072707890.1 | -
LYSDC: Lysine decarboxylase | H+ + L-Lysine → 1,5-Diaminopentane + CO2 | cytosol | 4.1.1.18 | WP_092464471.1 | -
THRS: Threonine synthase | H2O + O-Phospho-L-homoserine → Phosphate + L-Threonine | cytosol | 4.2.3.1 | WP_072705776.1 | -